# Chromatin organisation > histone chaperone activities > HIRA histone chaperone complex > component UBN

Organism: Spirodela polyrhiza
Source: MapMan bin assignment (PLAZA 5.0)

Genes assigned to this bin (1):
- Spipo13G0012500

Identifier: 12.2.3.2
Parent bin: Chromatin organisation > histone chaperone activities > HIRA histone chaperone complex
